One subsystem of ecModel_batch_curated (Yeast-Species-GEMs, ec_Kluyveromyces_lactis_GEM), a genome-scale metabolic model of Kluyveromyces lactis: 5 reactions and 22 genes.

1. adenylate cyclase, EC 4.6.1.1
   ATP -> 3',5'-cyclic AMP + diphosphate  (cytoplasm)
   Genes: CYR1

2. D-fructose transport
   D-fructose [extracellular] + H+ [extracellular] -> D-fructose [cytoplasm] + H+ [cytoplasm]
   Genes: HXT15 or HXT7 or HXT6 or HXT3 or HXT13 or HXT10 or HXT4 or HXT1 or HXT5 or HXT8 or HXT9 or HXT16 or HXT2 or HXT17 or HXT11

3. D-galactose transport
   D-galactose [extracellular] + H+ [extracellular] -> D-galactose [cytoplasm] + H+ [cytoplasm]
   Genes: STL1 or HXT10 or HXT9 or GAL2 or KLLA0_E20945g or HXT11

4. D-mannose transport
   D-mannose [extracellular] + H+ [extracellular] -> D-mannose [cytoplasm] + H+ [cytoplasm]
   Genes: HXT15 or HXT7 or HXT6 or HXT3 or HXT13 or HXT10 or HXT4 or HXT1 or HXT5 or HXT8 or HXT9 or HXT16 or HXT2 or HXT17 or HXT11

5. glucose transport
   D-glucose [extracellular] -> D-glucose [cytoplasm]
   Genes: HXT15 or MPH2 or HXT7 or HXT6 or HXT3 or STL1 or HXT13 or HXT10 or HXT4 or HXT1 or HXT5 or HXT8 or HXT9 or HXT16 or MPH3 or GAL2 or HXT2 or HXT17 or HXT11 or CIN10

Genes: CYR1, HXT15, HXT7, HXT6, HXT3, HXT13, HXT10, HXT4, HXT1, HXT5, HXT8, HXT9, HXT16, HXT2, HXT17, HXT11, STL1, GAL2, KLLA0_E20945g, MPH2, MPH3, CIN10

Subsystem: Meiosis - yeast